Organism: Pseudogulbenkiania NH8B, genome GCF_000283535.1 (Betaproteobacteria); 16 of 16 orthologous groups of one pathway present.

- GltA, Citrate synthase (COG0372; EC 2.3.3.16): NH8B_RS04900 (WP_014086288.1, 429 aa), NH8B_RS07625 (WP_014086759.1, 382 aa)
- AcnA, Aconitase A (COG1048; EC 4.2.1.3): NH8B_RS07620 (WP_014086758.1, 870 aa), NH8B_RS11745 (WP_014087497.1, 935 aa)
- AcnB, Aconitase B (COG1049; EC 4.2.1.3): NH8B_RS11735 (WP_014087496.1, 861 aa)
- Icd, Isocitrate dehydrogenase (COG0538; EC 1.1.1.42): NH8B_RS03295 (WP_014086003.1, 414 aa)
- IcdM, Isocitrate dehydrogenase (COG2838; EC 1.1.1.42): NH8B_RS03300 (WP_014086004.1, 745 aa)
- LeuB, Isocitrate dehydrogenase (COG0473; EC 1.1.1.42): NH8B_RS07240 (WP_014086695.1, 354 aa)
- SucA, 2-oxoglutarate dehydrogenase complex, dehydrogenase (E1) component (COG0567; EC 1.2.4.2): NH8B_RS04905 (WP_041702834.1, 942 aa)
- SucD, Succinyl-CoA synthetase, alpha subunit (COG0074; EC 6.2.1.5): NH8B_RS04925 (WP_014086291.1, 294 aa)
- SucC, Succinyl-CoA synthetase, beta subunit (COG0045; EC 6.2.1.5): NH8B_RS04920 (WP_008953133.1, 389 aa)
- SdhA, Succinate dehydrogenase, flavoprotein subunit (COG1053; EC 1.3.5.1): NH8B_RS04885 (WP_014086286.1, 588 aa), NH8B_RS13300 (WP_014087760.1, 467 aa)
- SdhB/FrdB, Succinate dehydrogenase, Fe-S protein subunit (COG0479; EC 1.3.5.1): NH8B_RS04890 (WP_008953139.1, 234 aa)
- TtdA, Fumarate hydratase class I, N-terminal domain (COG1951; EC 4.2.1.2): NH8B_RS04360 (WP_014086187.1, 508 aa)
- FumA, Fumarate hydratase class I, C-terminal domain (COG1838; EC 4.2.1.2): NH8B_RS04360 (WP_014086187.1, 508 aa)
- FumC, Fumarase hydratase, class II (COG0114; EC 4.2.1.2): NH8B_RS04355 (WP_014086186.1, 460 aa)
- Mdh, Malate dehydrogenase (COG0039; EC 1.1.1.37): NH8B_RS04865 (WP_014086283.1, 325 aa)
- AllD, Malate dehydrogenase (COG2055; EC 1.1.1.37): NH8B_RS05330 (WP_014086363.1, 358 aa)

Pathway or system: TCA cycle.
